Bile acid biosynthesis in Pteropus alecto

Class: Lipid metabolism. Proteins placed by automatic annotation (unreviewed entries).

Other members. Genes: PAL_GLEAN10019269 (L5JTI3)
